# Cell cycle organisation > DNA replication > elongation > DNA-tracking platform > sliding clamp protein (PCNA)

Organism: Musa acuminata
Source: MapMan bin assignment (PLAZA 5.0)

Genes assigned to this bin (2):
- Ma07_g04480
- Ma10_g14040

Identifier: 13.2.3.4.1
Parent bin: Cell cycle organisation > DNA replication > elongation > DNA-tracking platform
